One subsystem of Path2Models BMID000000141477, a genome-scale metabolic model of Tuber melanosporum (strain Mel28): 33 reactions and 37 genes.
The model assigns no subsystems; reactions are grouped by the KEGG pathway of their KEGG reaction, so a group may be only a fragment of its pathway. Arrows are two-way because the pipeline did not curate directions.

1. Succinate:ubiquinone oxidoreductase, EC 1.3.5.1
   succinate(2-) + Ubiquinone <-> Ubiquinol + fumarate(2-)  (intracellular)
   Genes: GSTUM_00001949001 or GSTUM_00002127001 or GSTUM_00002676001 or GSTUM_00003372001 or GSTUM_00009772001

2. (S)-malate hydro-lyase (fumarate-forming), EC 4.2.1.2
   H2O + fumarate(2-) <-> (S)-malate  (intracellular)
   Genes: GSTUM_00007742001

3. (S)-malate:NAD+ oxidoreductase, EC 1.1.1.299, 1.1.1.37, 1.1.1.38
   H(+) + NADH(2-) + oxaloacetate <-> NAD(+) + (S)-malate  (intracellular)
   Genes: GSTUM_00001731001 or GSTUM_00005180001

4. (S)-malate:NAD+ oxidoreductase (decarboxylating), EC 1.1.1.38, 1.1.1.39, 1.1.1.40, 4.1.1.3
   NAD(+) + (S)-malate <-> NADH(2-) + CO(2) + pyruvate  (intracellular)
   Genes: GSTUM_00004787001 or GSTUM_00003300001

5. pyruvate:thiamin diphosphate acetaldehydetransferase (decarboxylating), EC 1.2.4.1, 2.2.1.6, 4.1.1.1
   H(+) + H(+) + pyruvate + Thiamine diphosphate <-> CO(2) + 2-Hydroxyethyl-ThPP  (intracellular)
   Genes: GSTUM_00006321001 or GSTUM_00002455001 or GSTUM_00007537001 or GSTUM_00003893001 or GSTUM_00009396001 or GSTUM_00001753001 or GSTUM_00007439001

6. R03270, EC 1.2.4.1
   H(+) + [Dihydrolipoyllysine-residue acetyltransferase] S-acetyldihydrolipoyllysine + Thiamine diphosphate <-> 2-Hydroxyethyl-ThPP + Enzyme N6-(lipoyl)lysine  (intracellular)
   Genes: GSTUM_00002455001 or GSTUM_00007537001 or GSTUM_00001753001 or GSTUM_00006321001 or GSTUM_00007439001

7. enzyme N6-(dihydrolipoyl)lysine:NAD+ oxidoreductase, EC 1.8.1.4
   H(+) + NADH(2-) + Enzyme N6-(lipoyl)lysine <-> dihydrolipoylprotein + NAD(+)  (intracellular)
   Genes: GSTUM_00007439001 or GSTUM_00000274001 or GSTUM_00000661001 or GSTUM_00000127001 or GSTUM_00003265001 or GSTUM_00006975001 or GSTUM_00001753001 or GSTUM_00002455001 or GSTUM_00006321001 or GSTUM_00007537001

8. acetyl-CoA:enzyme N6-(dihydrolipoyl)lysine S-acetyltransferase, EC 2.3.1.12
   dihydrolipoylprotein + acetyl-CoA(4-) <-> CoA + [Dihydrolipoyllysine-residue acetyltransferase] S-acetyldihydrolipoyllysine  (intracellular)
   Genes: GSTUM_00001753001 or GSTUM_00002455001 or GSTUM_00006321001 or GSTUM_00007439001 or GSTUM_00007537001

9. Acetaldehyde:NAD+ oxidoreductase, EC 1.17.1.4, 1.2.1.18, 1.2.1.19, 1.2.1.21, 1.2.1.22, 1.2.1.24, 1.2.1.28, 1.2.1.3, 1.2.1.31, 1.2.1.32, 1.2.1.36, 1.2.1.39, 1.2.1.41, 1.2.1.46, 1.2.1.47, 1.2.1.48, 1.2.1.5, 1.2.1.69, 1.2.1.8, 1.5.1.12
   H2O + acetaldehyde + NAD(+) <-> 2 H(+) + NADH(2-) + acetate  (intracellular)
   Genes: GSTUM_00004330001

10. ATP:acetate adenylyltransferase, EC 6.2.1.1
   H(+) + acetate + ATP <-> diphosphate(3-) + acetyl AMP  (intracellular)
   Genes: GSTUM_00002338001

11. acetyl adenylate:CoA acetyltransferase, EC 6.2.1.1
   H(+) + AMP + acetyl-CoA(4-) <-> CoA + acetyl AMP  (intracellular)
   Genes: GSTUM_00002338001

12. Acetaldehyde:NADP+ oxidoreductase, EC 1.2.1.3, 1.2.1.4, 1.2.1.5
   H2O + NADP(+) + acetaldehyde <-> 2 H(+) + acetate + NADPH  (intracellular)
   Genes: GSTUM_00004330001

13. Acetate:CoA ligase (ADP-forming), EC 6.2.1.13
   CoA + acetate + ATP <-> acetyl-CoA(4-) + ADP + phosphate  (intracellular)
   Genes: GSTUM_00002338001

14. Acetyl-CoA:acetyl-CoA C-acetyltransferase, EC 2.3.1.16, 2.3.1.9
   CoA + acetoacetyl-CoA(4-) <-> 2 acetyl-CoA(4-)  (intracellular)
   Genes: GSTUM_00003447001 or GSTUM_00006667001

15. acetyl-CoA:3-methyl-2-oxobutanoate C-acetyltransferase (thioester-hydrolysing, carboxymethyl-forming), EC 2.3.3.13, 4.1.3.12
   H2O + acetyl-CoA(4-) + 3-methyl-2-oxobutanoate <-> H(+) + CoA + (2S)-2-isopropylmalate(2-)  (intracellular)
   Genes: GSTUM_00008878001

16. acetyl-CoA:2-oxoglutarate C-acetyltransferase (thioester-hydrolysing, carboxymethyl forming), EC 2.3.3.14, 4.1.3.21
   H2O + 2-oxoglutarate + acetyl-CoA(4-) <-> H(+) + (2R)-homocitrate + CoA  (intracellular)
   Genes: GSTUM_00009173001

17. acetyl-CoA:glyoxylate C-acetyltransferase (thioester-hydrolysing, carboxymethyl-forming), EC 2.3.3.9, 4.1.3.2
   H2O + acetyl-CoA(4-) + glyoxylate <-> H(+) + CoA + (S)-malate  (intracellular)
   Genes: GSTUM_00012200001

18. (S)-Malate:NADP+ oxidoreductase(oxaloacetate-decarboxylating), EC 1.1.1.38, 1.1.1.39, 1.1.1.40, 4.1.1.3
   CO(2) + pyruvate + NADPH <-> NADP(+) + (S)-malate  (intracellular)
   Genes: GSTUM_00003300001

19. (S)-Lactate:oxaloacetate oxidoreductase, EC 1.1.99.7
   pyruvate + (S)-malate <-> (S)-lactate + oxaloacetate  (intracellular)
   Genes: GSTUM_00007293001 or GSTUM_00008475001

20. (S)-Lactate:ferricytochrome-c 2-oxidoreductase, EC 1.1.2.3
   2 H(+) + pyruvate + 2 ferrocytochrome c <-> (S)-lactate + 2 ferricytochrome c  (intracellular)
   Genes: GSTUM_00007293001 or GSTUM_00008475001

21. (R)-Lactate:ferricytochrome-c 2-oxidoreductase, EC 1.1.2.4
   2 H(+) + pyruvate + 2 ferrocytochrome c <-> 2 ferricytochrome c + (R)-lactate  (intracellular)
   Genes: GSTUM_00005012001

22. (R)-S-Lactoylglutathione hydrolase, EC 3.1.2.6
   H(+) + (R)-lactate + glutathione <-> (R)-S-lactoylglutathionate(1-) + H2O  (intracellular)
   Genes: GSTUM_00005333001

23. (R)-S-Lactoylglutathione methylglyoxal-lyase (isomerizing), EC 4.4.1.5
   methylglyoxal + glutathione <-> (R)-S-lactoylglutathionate(1-)  (intracellular)
   Genes: GSTUM_00010132001

24. (S)-Lactate:NAD+ oxidoreductase, EC 1.1.1.27
   H(+) + NADH(2-) + pyruvate <-> (S)-lactate + NAD(+)  (intracellular)
   Genes: GSTUM_00007293001 or GSTUM_00008475001

25. ATP:oxaloacetate carboxy-lyase (transphosphorylating;phosphoenolpyruvate-forming), EC 4.1.1.49
   CO(2) + ADP + phosphoenolpyruvate <-> ATP + oxaloacetate  (intracellular)
   Genes: GSTUM_00006989001

26. phosphate:oxaloacetate carboxy-lyase (adding phosphate;phosphoenolpyruvate-forming), EC 4.1.1.31
   H(+) + oxaloacetate + phosphate <-> CO(2) + H2O + phosphoenolpyruvate  (intracellular)
   Genes: GSTUM_00006989001

27. pyruvate:ferredoxin 2-oxidoreductase (CoA-acetylating), EC 1.2.7.-, 1.2.7.1
   H(+) + CO(2) + reduced ferredoxin + acetyl-CoA(4-) <-> CoA + oxidized ferredoxin + pyruvate  (intracellular)
   Genes: GSTUM_00001753001 or GSTUM_00002455001 or GSTUM_00007439001 or GSTUM_00007537001

28. ATP:pyruvate 2-O-phosphotransferase, EC 2.7.1.40
   pyruvate + ATP <-> H(+) + ADP + phosphoenolpyruvate  (intracellular)
   Genes: GSTUM_00008343001 or GSTUM_00003865001

29. NTP:pyruvate O2-phosphotransferase, EC 2.7.1.40
   pyruvate + ribonucleoside triphosphate <-> ribonucleoside diphosphate + phosphoenolpyruvate  (intracellular)
   Genes: GSTUM_00008343001

30. GTP:oxaloacetate carboxy-lyase (adding GTP;phosphoenolpyruvate-forming), EC 4.1.1.32
   H(+) + oxaloacetate + GTP <-> CO(2) + GDP(2-) + phosphoenolpyruvate  (intracellular)
   Genes: GSTUM_00006989001

31. ITP:oxaloacetate carboxy-lyase (adding ITP; phosphoenolpyruvate-forming), EC 4.1.1.32, 4.1.1.49
   H(+) + CO(2) + phosphoenolpyruvate + IDP <-> ITP(3-) + oxaloacetate  (intracellular)
   Genes: GSTUM_00006989001

32. ATP:pyruvate,water phosphotransferase, EC 2.7.9.2
   H2O + pyruvate + ATP <-> 2 H(+) + AMP + phosphoenolpyruvate + phosphate  (intracellular)
   Genes: GSTUM_00008343001

33. Acetyl-CoA:formate C-acetyltransferase, EC 1.97.1.4, 2.3.1.54
   CoA + pyruvate <-> acetyl-CoA(4-) + formate  (intracellular)
   Genes: GSTUM_00001753001 or GSTUM_00002455001 or GSTUM_00007439001 or GSTUM_00007537001

Subsystem: Pyruvate metabolism